Regulon: OBART08G14280 targets
Species: Oryza barthii
Database: PlantRegMap
Method: promoter scan with the factor's binding motif, no further support

Genes with the motif in their promoter (818):
C20ox2, EPlOBAG00000000004, EPlOBAG00000000089, EPlOBAG00000000093, EPlOBAG00000000136, EPlOBAG00000000262, EPlOBAG00000000268, EPlOBAG00000000293, EPlOBAG00000000383, EPlOBAG00000000404, EPlOBAG00000000618, EPlOBAG00000000673, EPlOBAG00000001089, EPlOBAG00000001379, EPlOBAG00000001691, EPlOBAG00000001890, EPlOBAG00000001913, EPlOBAG00000001916, EPlOBAG00000001987, EPlOBAG00000002110, EPlOBAG00000002220, EPlOBAG00000002348, EPlOBAG00000002516, EPlOBAG00000002549, MLO,
OBART01G00440, OBART01G00680, OBART01G01450, OBART01G01950, OBART01G02010, OBART01G02450, OBART01G02540, OBART01G03560, OBART01G03890, OBART01G04550, OBART01G05670, OBART01G06250, OBART01G06270, OBART01G06800, OBART01G06840, OBART01G06880, OBART01G07050, OBART01G07240, OBART01G07600, OBART01G07770, OBART01G08280, OBART01G08910, OBART01G09030, OBART01G09170, OBART01G09180,
OBART01G09750, OBART01G09870, OBART01G09900, OBART01G10070, OBART01G10350, OBART01G10590, OBART01G10790, OBART01G11300, OBART01G11840, OBART01G12020, OBART01G12710, OBART01G13400, OBART01G13750, OBART01G15390, OBART01G15800, OBART01G17650, OBART01G17690, OBART01G17700, OBART01G18020, OBART01G18480, OBART01G18720, OBART01G19460, OBART01G19820, OBART01G20100, OBART01G20920,
OBART01G21340, OBART01G21680, OBART01G21850, OBART01G22030, OBART01G22340, OBART01G22700, OBART01G23900, OBART01G24010, OBART01G24540, OBART01G25290, OBART01G25330, OBART01G25510, OBART01G26500, OBART01G27310, OBART01G27550, OBART01G28490, OBART01G29950, OBART01G30010, OBART01G30040, OBART01G30220, OBART01G32230, OBART01G32290, OBART01G33400, OBART01G34180, OBART01G35270,
OBART01G36920, OBART01G37220, OBART01G37280, OBART01G37330, OBART01G37340, OBART01G37660, OBART01G37870, OBART01G38260, OBART01G38650, OBART01G39450, OBART01G39510, OBART01G40170, OBART01G40220, OBART01G41340, OBART01G41410, OBART01G41500, OBART01G41860, OBART01G42250, OBART01G42280, OBART01G43860, OBART01G44140, OBART01G44340, OBART01G45410, OBART01G45420, OBART01G45480,
OBART01G45890, OBART02G00590, OBART02G01300, OBART02G01710, OBART02G02110, OBART02G02240, OBART02G02430, OBART02G02600, OBART02G03220, OBART02G03390, OBART02G03400, OBART02G03440, OBART02G03560, OBART02G04260, OBART02G04290, OBART02G04530, OBART02G05090, OBART02G05150, OBART02G05180, OBART02G05680, OBART02G05790, OBART02G06250, OBART02G06680, OBART02G07510, OBART02G07770,
OBART02G08050, OBART02G08770, OBART02G08780, OBART02G09080, OBART02G09870, OBART02G10310, OBART02G10360, OBART02G10550, OBART02G11160, OBART02G11470, OBART02G11600, OBART02G12100, OBART02G12790, OBART02G13120, OBART02G13330, OBART02G13410, OBART02G13420, OBART02G13430, OBART02G13510, OBART02G13990, OBART02G15310, OBART02G15720, OBART02G16730, OBART02G17200, OBART02G17420,
OBART02G17630, OBART02G17930, OBART02G17950, OBART02G18160, OBART02G18800, OBART02G18870, OBART02G19410, OBART02G19880, OBART02G20630, OBART02G20800, OBART02G21050, OBART02G21140, OBART02G21540, OBART02G21830, OBART02G23120, OBART02G23910, OBART02G24800, OBART02G26050, OBART02G27120, OBART02G27400, OBART02G27410, OBART02G27450, OBART02G28410, OBART02G28730, OBART02G29320,
OBART02G29440, OBART02G29680, OBART02G30000, OBART02G30650, OBART02G30880, OBART02G31840, OBART02G32050, OBART02G32700, OBART02G32750, OBART02G32870, OBART02G33290, OBART02G33470, OBART02G33480, OBART02G33860, OBART02G33930, OBART02G34310, OBART02G34740, OBART02G35860, OBART02G35920, OBART02G36360, OBART02G36820, OBART02G37820, OBART02G37830, OBART02G37840, OBART02G38130,
OBART02G38270, OBART02G38490, OBART03G01720, OBART03G01970, OBART03G02090, OBART03G03540, OBART03G03670, OBART03G03680, OBART03G03690, OBART03G03970, OBART03G03980, OBART03G04030, OBART03G04050, OBART03G05190, OBART03G05330, OBART03G06140, OBART03G06900, OBART03G07040, OBART03G07070, OBART03G07290, OBART03G07410, OBART03G07610, OBART03G07750, OBART03G07950, OBART03G08190,
OBART03G08400, OBART03G09160, OBART03G09270, OBART03G09510, OBART03G09570, OBART03G10020, OBART03G10260, OBART03G10940, OBART03G11710, OBART03G11720, OBART03G13320, OBART03G13330, OBART03G13900, OBART03G14310, OBART03G15170, OBART03G15570, OBART03G15920, OBART03G15990, OBART03G16040, OBART03G16270, OBART03G16450, OBART03G17410, OBART03G17610, OBART03G17780, OBART03G17860,
OBART03G17960, OBART03G18510, OBART03G18550, OBART03G18740, OBART03G19070, OBART03G19580, OBART03G20320, OBART03G20470, OBART03G20490, OBART03G20930, OBART03G21530, OBART03G22130, OBART03G22250, OBART03G22750, OBART03G23270, OBART03G23330, OBART03G23760, OBART03G23950, OBART03G24410, OBART03G25120, OBART03G25190, OBART03G25320, OBART03G25680, OBART03G28320, OBART03G28700,
OBART03G28900, OBART03G29000, OBART03G29140, OBART03G29240, OBART03G29320, OBART03G29430, OBART03G30120, OBART03G30360, OBART03G30750, OBART03G30860, OBART03G30990, OBART03G31070, OBART03G31960, OBART03G32710, OBART03G32850, OBART03G32950, OBART03G33420, OBART03G34280, OBART03G34290, OBART03G34300, OBART03G35000, OBART03G35730, OBART03G35890, OBART03G36590, OBART03G36660,
OBART03G38070, OBART03G38130, OBART03G38380, OBART03G38820, OBART03G38900, OBART03G39240, OBART03G39850, OBART03G41260, OBART03G41380, OBART03G41390, OBART04G00580, OBART04G01040, OBART04G01510, OBART04G01700, OBART04G01760, OBART04G02120, OBART04G03100, OBART04G03900, OBART04G03960, OBART04G04300, OBART04G04350, OBART04G04400, OBART04G05600, OBART04G05770, OBART04G06300,
OBART04G06710, OBART04G06930, OBART04G07110, OBART04G07190, OBART04G07240, OBART04G07800, OBART04G07870, OBART04G08350, OBART04G08580, OBART04G08590, OBART04G08950, OBART04G09520, OBART04G09790, OBART04G11900, OBART04G14170, OBART04G14600, OBART04G15090, OBART04G16120, OBART04G16280, OBART04G16370, OBART04G16680, OBART04G17090, OBART04G17600, OBART04G18270, OBART04G18720,
OBART04G18960, OBART04G20170, OBART04G20970, OBART04G21180, OBART04G21410, OBART04G22860, OBART04G22870, OBART04G24200, OBART04G24300, OBART04G24350, OBART04G25450, OBART04G25900, OBART04G25920, OBART04G25980, OBART04G26110, OBART04G26470, OBART04G27010, OBART04G28330, OBART04G28980, OBART04G29080, OBART04G29120, OBART04G29250, OBART04G29260, OBART04G29930, OBART05G00700,
OBART05G01100, OBART05G01110, OBART05G01780, OBART05G02030, OBART05G02570, OBART05G03590, OBART05G04000, OBART05G04330, OBART05G05270, OBART05G06420, OBART05G06840, OBART05G07310, OBART05G07380, OBART05G09050, OBART05G09730, OBART05G09950, OBART05G10180, OBART05G10380, OBART05G10490, OBART05G10590, OBART05G11790, OBART05G11950, OBART05G12620, OBART05G13520, OBART05G14010,
OBART05G14090, OBART05G14850, OBART05G14960, OBART05G15070, OBART05G15080, OBART05G15150, OBART05G15450, OBART05G16090, OBART05G16250, OBART05G16280, OBART05G16940, OBART05G18170, OBART05G18590, OBART05G19010, OBART05G19530, OBART05G19600, OBART05G19870, OBART05G20230, OBART05G21520, OBART05G21900, OBART05G21960, OBART05G22170, OBART05G23130, OBART05G23220, OBART05G23990,
OBART05G24040, OBART05G24370, OBART05G25530, OBART05G25540, OBART05G25780, OBART05G26150, OBART05G26980, OBART05G27140, OBART05G28030, OBART05G28320, OBART06G00340, OBART06G00600, OBART06G00640, OBART06G00670, OBART06G00940, OBART06G01210, OBART06G01290, OBART06G01710, OBART06G01810, OBART06G02030, OBART06G02740, OBART06G02750, OBART06G03420, OBART06G04170, OBART06G04580,
OBART06G04610, OBART06G05230, OBART06G05350, OBART06G05400, OBART06G06300, OBART06G06440, OBART06G06710, OBART06G06880, OBART06G07220, OBART06G08290, OBART06G08670, OBART06G09220, OBART06G10330, OBART06G10730, OBART06G10860, OBART06G10870, OBART06G11000, OBART06G11370, OBART06G11650, OBART06G12530, OBART06G13370, OBART06G13690, OBART06G13790, OBART06G13980, OBART06G14080,
OBART06G14180, OBART06G14850, OBART06G15130, OBART06G15170, OBART06G15270, OBART06G15760, OBART06G15800, OBART06G16310, OBART06G17610, OBART06G18530, OBART06G18980, OBART06G19250, OBART06G19780, OBART06G19980, OBART06G20120, OBART06G20420, OBART06G21530, OBART06G21810, OBART06G22370, OBART06G23730, OBART06G23760, OBART06G23800, OBART06G24050, OBART06G24990, OBART06G25860,
OBART06G26290, OBART06G27190, OBART06G27200, OBART06G27640, OBART07G00990, OBART07G01650, OBART07G01970, OBART07G02390, OBART07G03720, OBART07G03910, OBART07G03920, OBART07G04270, OBART07G04340, OBART07G04350, OBART07G05980, OBART07G06150, OBART07G07310, OBART07G07390, OBART07G07670, OBART07G08530, OBART07G08590, OBART07G08920, OBART07G09450, OBART07G09500, OBART07G09510,
OBART07G10210, OBART07G10730, OBART07G10950, OBART07G11420, OBART07G11520, OBART07G11610, OBART07G11860, OBART07G13160, OBART07G13320, OBART07G13460, OBART07G14260, OBART07G15380, OBART07G15570, OBART07G15980, OBART07G17220, OBART07G17330, OBART07G18570, OBART07G18780, OBART07G19040, OBART07G19600, OBART07G19970, OBART07G21330, OBART07G21550, OBART07G21700, OBART07G21920,
OBART07G22040, OBART07G24160, OBART07G24290, OBART07G25050, OBART07G26380, OBART08G00520, OBART08G00770, OBART08G01530, OBART08G01610, OBART08G01620, OBART08G01970, OBART08G02100, OBART08G03010, OBART08G03080, OBART08G03770, OBART08G03960, OBART08G03990, OBART08G05400, OBART08G06320, OBART08G06440, OBART08G06500, OBART08G07330, OBART08G07420, OBART08G07600, OBART08G07630,
OBART08G08210, OBART08G09070, OBART08G09770, OBART08G09790, OBART08G10700, OBART08G11240, OBART08G11760, OBART08G13420, OBART08G13780, OBART08G13910, OBART08G14760, OBART08G17560, OBART08G17980, OBART08G18020, OBART08G18080, OBART08G18640, OBART08G18880, OBART08G19940, OBART08G20110, OBART08G20150, OBART08G20170, OBART08G20470, OBART08G20890, OBART08G21970, OBART08G22350,
OBART08G23350, OBART08G24030, OBART09G00400, OBART09G00460, OBART09G00740, OBART09G00970, OBART09G01430, OBART09G02380, OBART09G02560, OBART09G02960, OBART09G03070, OBART09G03080, OBART09G03920, OBART09G05040, OBART09G05830, OBART09G06200, OBART09G06220, OBART09G06240, OBART09G06980, OBART09G07190, OBART09G07990, OBART09G08300, OBART09G09740, OBART09G09820, OBART09G10060,
OBART09G10230, OBART09G10550, OBART09G12170, OBART09G12420, OBART09G12650, OBART09G12700, OBART09G13040, OBART09G13690, OBART09G13700, OBART09G15350, OBART09G15810, OBART09G16390, OBART09G17020, OBART09G17410, OBART09G17740, OBART09G18130, OBART09G18200, OBART09G18640, OBART09G19110, OBART09G19130, OBART09G19400, OBART09G19570, OBART09G19620, OBART09G19690, OBART09G19900,
OBART10G00210, OBART10G01660, OBART10G01670, OBART10G01720, OBART10G01990, OBART10G02320, OBART10G02520, OBART10G03360, OBART10G04560, OBART10G04870, OBART10G05950, OBART10G06040, OBART10G06050, OBART10G06060, OBART10G06260, OBART10G06450, OBART10G07010, OBART10G07070, OBART10G07340, OBART10G08310, OBART10G08470, OBART10G08630, OBART10G09390, OBART10G09560, OBART10G10250,
OBART10G10260, OBART10G10390, OBART10G11970, OBART10G12130, OBART10G12140, OBART10G12790, OBART10G13030, OBART10G13160, OBART10G13430, OBART10G14510, OBART10G15080, OBART10G15090, OBART10G15350, OBART10G15740, OBART10G15900, OBART10G15950, OBART10G17010, OBART10G18190, OBART10G18410, OBART10G18510, OBART10G18740, OBART10G19730, OBART11G00700, OBART11G00720, OBART11G01040,
OBART11G01230, OBART11G01680, OBART11G02020, OBART11G02310, OBART11G02340, OBART11G02740, OBART11G04200, OBART11G04640, OBART11G05440, OBART11G05990, OBART11G06550, OBART11G06560, OBART11G07500, OBART11G07580, OBART11G08360, OBART11G08980, OBART11G09110, OBART11G09500, OBART11G11090, OBART11G12610, OBART11G13250, OBART11G13650, OBART11G13800, OBART11G14310, OBART11G14590,
OBART11G16350, OBART11G16450, OBART11G16570, OBART11G16650, OBART11G17360, OBART11G17520, OBART11G17650, OBART11G18050, OBART11G18340, OBART11G18590, OBART11G18840, OBART11G19870, OBART11G20210, OBART11G20740, OBART11G21050, OBART11G21580, OBART11G22570, OBART11G23360, OBART11G23460, OBART11G23830, OBART12G00110, OBART12G00120, OBART12G00310, OBART12G00940, OBART12G01390,
OBART12G02010, OBART12G02390, OBART12G03170, OBART12G03180, OBART12G04290, OBART12G04700, OBART12G04840, OBART12G05190, OBART12G06320, OBART12G06750, OBART12G06970, OBART12G07020, OBART12G07410, OBART12G07440, OBART12G07830, OBART12G07950, OBART12G08360, OBART12G09250, OBART12G09500, OBART12G09560, OBART12G09570, OBART12G09840, OBART12G10390, OBART12G10980, OBART12G11020,
OBART12G11830, OBART12G13040, OBART12G13500, OBART12G13530, OBART12G13540, OBART12G13550, OBART12G14190, OBART12G14730, OBART12G14890, OBART12G15370, OBART12G15630, OBART12G16450, OBART12G16460, OBART12G17740, OBART12G18290, OBART12G18730, OBART12G20170, OBARTa0093J04.5
